Glycolysis / Gluconeogenesis in unclassified Muribaculaceae (metagenomic species pangenome msp_1692)
Subsystem of Gut microbiome atlas model msp_1692, a genome-scale metabolic model of unclassified Muribaculaceae (metagenomic species pangenome msp_1692). It holds 19 reactions.
The model file names no subsystems; reactions are grouped by the subsystem or pathway that their identifiers have in BiGG, VMH, KEGG or MetaCyc, so a group may be only a fragment of its pathway.

reaction | equation | compartment | EC | gene rule | PMID
Acetate:CoA ligase (AMP-forming) | ATP + CoA + Acetate + H+ => PPi + AMP + Acetyl-CoA | cytosol | 6.2.1.1 | - | -
acetyl-CoA:enzyme N6-(dihydrolipoyl)lysine S-acetyltransferase | Acetyl-CoA + Dihydrolipoamide <=> CoA + S-Acetyldihydrolipoamide | cytosol | 2.3.1.12 | - | -
ATP:oxaloacetate carboxy-lyase (transphosphorylating) | ATP + Oxaloacetate + H+ => ADP + CO2 + Phosphoenolpyruvate | cytosol | 4.1.1.49 | - | -
Ethanol:NADP+ oxidoreductase | NADP + Ethanol <=> NADPH + H+ + Acetaldehyde | cytosol | 1.1.1.2, 1.1.1.71 | - | -
alpha-D-Glucose 1-phosphate 1,6-phosphomutase | Glucose-1-phosphate <=> D-glucose-6-phosphate | cytosol | 5.4.2.2, 5.4.2.5 | - | -
alpha-D-Glucose 6-phosphate ketol-isomerase | D-glucose-6-phosphate <=> beta-D-Glucose 6-phosphate | cytosol | 5.1.3.15, 5.3.1.9 | - | -
beta-D-Glucose 6-phosphate ketol-isomerase | beta-D-Glucose 6-phosphate <=> D-fructose-6-phosphate | cytosol | 5.3.1.9 | - | -
D-Glyceraldehyde-3-phosphate ketol-isomerase | Glyceraldehyde3-phosphate <=> Glycerone-phosphate | cytosol | 5.3.1.1 | - | -
D-Glyceraldehyde-3-phosphate:NAD+ oxidoreductase(phosphorylating) | NAD + Phosphate + Glyceraldehyde3-phosphate <=> NADH + 1,3-Bisphospho-D-glycerate | cytosol | 1.2.1.12, 1.2.1.13, 1.2.1.59 | - | -
ATP:3-phospho-D-glycerate 1-phosphotransferase | ADP + 1,3-Bisphospho-D-glycerate => ATP + H+ + 3-Phosphoglycerate | cytosol | 2.7.2.3 | - | -
2-Phospho-D-glycerate 2,3-phosphomutase | 2-Phospho-D-glycerate <=> 3-Phosphoglycerate | cytosol | 5.4.2.1, 5.4.2.4 | - | -
alpha-D-Glucose 1-epimerase | D-Glucose <=> beta-D-Glucose | cytosol | 5.1.3.3 | - | -
ATP:D-glucose 6-phosphotransferase | ATP + beta-D-Glucose => ADP + beta-D-Glucose 6-phosphate | cytosol | 2.7.1.1, 2.7.1.2 | - | -
Protein-N(pai)-phosphohistidine:sugar N(pai)-phosphotransferase | D-Glucose + H+ + Protein N-pros-phosphohistidine => D-glucose-6-phosphate + Protein histidine | cytosol | 2.7.1.69 | - | -
Protein-N(pai)-phosphohistidine:sugar N(pai)-phosphotransferase | H+ + Salicin + Protein N-pros-phosphohistidine => Salicin-6P + Protein histidine | cytosol | 2.7.1.69 | - | -
Salicin 6-phosphate glucohydrolase | H2O + Salicin-6P => beta-D-Glucose 6-phosphate + Saligenin | cytosol | 3.2.1.86 | - | -
Protein-N(pai)-phosphohistidine:sugar N(pai)-phosphotransferase | H+ + Ursin + Protein N-pros-phosphohistidine => Arbutin-6P + Protein histidine | cytosol | 2.7.1.69 | - | -
Arbutin 6-phosphate glucohydrolase | H2O + Arbutin-6P => Quinol + beta-D-Glucose 6-phosphate | cytosol | 3.2.1.86 | - | -
pyruvate:ferredoxin 2-oxidoreductase (CoA-acetylating) | CoA + Pyruvate + 2 Oxidizedferredoxin => CO2 + Acetyl-CoA + 2 H+ + 2 Reducedferredoxin | cytosol | 1.2.7.1 | - | -